Pathway: Phenylalanine, tyrosine and tryptophan biosynthesis - Rhizobium johnstonii
KEGG pathway rle00400
Organism: Rhizobium johnstonii (Prokaryotes > Bacteria > Alphaproteobacteria > Rhizobium)
The steps and any description are KEGG's general ones. This genome's genes are matched to them by orthology.
Class: Metabolism > Amino acid metabolism

Shikimate pathway, phosphoenolpyruvate + erythrose-4P => chorismate (module M00022, complete in this genome):
1. Phosphoenolpyruvate + D-Erythrose 4-phosphate => 2-Dehydro-3-deoxy-D-arabino-heptonate 7-phosphate. Phosphoenolpyruvate + D-Erythrose 4-phosphate + H2O <=> 2-Dehydro-3-deoxy-D-arabino-heptonate 7-phosphate + Orthophosphate (R01826, EC 2.5.1.54). Catalysed by 3-deoxy-7-phosphoheptulonate synthase: aroG (RL2686), RL2692.
2. 2-Dehydro-3-deoxy-D-arabino-heptonate 7-phosphate => 3-Dehydroquinate. 2-Dehydro-3-deoxy-D-arabino-heptonate 7-phosphate <=> 3-Dehydroquinate + Orthophosphate (R03083, EC 4.2.3.4). Catalysed by 3-dehydroquinate synthase: aroB (RL4352).
3. 3-Dehydroquinate <=> 3-Dehydroshikimate. 3-Dehydroquinate <=> 3-Dehydroshikimate + H2O (R03084, EC 4.2.1.10). Catalysed by 3-dehydroquinate dehydratase II: RL2090, pRL110076.
4. 3-Dehydroshikimate <=> Shikimate. Shikimate + NADP+ <=> 3-Dehydroshikimate + NADPH + H+ (R02413, EC 1.1.1.25). Catalysed by shikimate dehydrogenase: RL0003, aroE (RL2845).
5. Shikimate => Shikimate 3-phosphate. ATP + Shikimate <=> ADP + Shikimate 3-phosphate (R02412, EC 2.7.1.71). Catalysed by shikimate kinase: aroK (RL4353).
6. Shikimate 3-phosphate <=> 5-O-(1-Carboxyvinyl)-3-phosphoshikimate. Phosphoenolpyruvate + Shikimate 3-phosphate <=> Orthophosphate + 5-O-(1-Carboxyvinyl)-3-phosphoshikimate (R03460, EC 2.5.1.19). Catalysed by 3-phosphoshikimate 1-carboxyvinyltransferase: aroA1 (RL0108), aroA2 (RL0945).
7. 5-O-(1-Carboxyvinyl)-3-phosphoshikimate => Chorismate. 5-O-(1-Carboxyvinyl)-3-phosphoshikimate <=> Chorismate + Orthophosphate (R01714, EC 4.2.3.5). Catalysed by chorismate synthase: aroC (RL1007).

Tryptophan biosynthesis, chorismate => tryptophan (module M00023, complete in this genome):
1. Chorismate => Anthranilate. Chorismate + Ammonia <=> Anthranilate + Pyruvate + H2O (R00985, EC 4.1.3.27). Catalysed by anthranilate synthase: trpE (RL3521). Alternatively: Chorismate + L-Glutamine <=> Anthranilate + Pyruvate + L-Glutamate (R00986, EC 4.1.3.27). Catalysed by anthranilate synthase: trpE.
2. Anthranilate <=> N-(5-Phospho-D-ribosyl)anthranilate. N-(5-Phospho-D-ribosyl)anthranilate + Diphosphate <=> Anthranilate + 5-Phospho-alpha-D-ribose 1-diphosphate (R01073, EC 2.4.2.18). Catalysed by anthranilate phosphoribosyltransferase: trpD (RL2493).
3. N-(5-Phospho-D-ribosyl)anthranilate <=> 1-(2-Carboxyphenylamino)-1-deoxy-D-ribulose 5-phosphate (R03509, EC 5.3.1.24). Catalysed by phosphoribosylanthranilate isomerase: RL0020.
4. 1-(2-Carboxyphenylamino)-1-deoxy-D-ribulose 5-phosphate <=> Indoleglycerol phosphate. 1-(2-Carboxyphenylamino)-1-deoxy-D-ribulose 5-phosphate <=> Indoleglycerol phosphate + CO2 + H2O (R03508, EC 4.1.1.48). Catalysed by indole-3-glycerol phosphate synthase: trpC (RL2494).
5. Indoleglycerol phosphate <=> L-Tryptophan. L-Serine + Indoleglycerol phosphate <=> L-Tryptophan + D-Glyceraldehyde 3-phosphate + H2O (R02722, EC 4.2.1.20). Catalysed by tryptophan synthase alpha chain: trpA (RL0022); tryptophan synthase beta chain: trpB (RL0021).

Phenylalanine biosynthesis, chorismate => phenylpyruvate => phenylalanine (module M00024, complete in this genome):
1. Chorismate <=> Prephenate (R01715, EC 5.4.99.5). Catalysed by chorismate mutase: RL4548.
2. Prephenate => Phenylpyruvate. Prephenate <=> Phenylpyruvate + H2O + CO2 (R01373, EC 4.2.1.51). Catalysed by prephenate dehydratase: RL0139.
3. Phenylpyruvate <=> L-Phenylalanine. L-Phenylalanine + 2-Oxoglutarate <=> Phenylpyruvate + L-Glutamate (R00694, EC 2.6.1.1, 2.6.1.57, 2.6.1.9). Catalysed by aspartate aminotransferase: aatA (RL3443), aatA2 (pRL100431), aatA3 (pRL120409); histidinol-phosphate aminotransferase: hisC3 (RL1482), hisC1 (RL4338), hisC2 (RL4629); aromatic-amino-acid transaminase: pRL100056, aspC (RL4471).

Tyrosine biosynthesis, chorismate => arogenate => tyrosine (module M00040, complete in this genome):
1. Chorismate <=> Prephenate. Reaction R01715 (RL4548), as in step 1 of module M00024.
2. Prephenate => L-Arogenate. Oxaloacetate + L-Arogenate <=> L-Aspartate + Prephenate (R01731, EC 2.6.1.57). Catalysed by aromatic-amino-acid transaminase: pRL100056, aspC.
3. L-Arogenate => L-Tyrosine. L-Arogenate + NAD+ <=> L-Tyrosine + CO2 + NADH + H+ (R00732, EC 1.3.1.43). Catalysed by cyclohexadieny/prephenate dehydrogenase: tyrC (RL4337).

Tyrosine biosynthesis, chorismate => HPP => tyrosine (module M00025, partly present):
1. Chorismate <=> Prephenate. Reaction R01715 (RL4548), as in step 1 of module M00024.
2. Prephenate <=> 3-(4-Hydroxyphenyl)pyruvate. Prephenate + NAD+ <=> 3-(4-Hydroxyphenyl)pyruvate + CO2 + NADH + H+ (R01728, EC 1.3.1.12). Catalysed by cyclohexadieny/prephenate dehydrogenase: tyrC.
3. 3-(4-Hydroxyphenyl)pyruvate <=> L-Tyrosine. L-Tyrosine + 2-Oxoglutarate <=> 3-(4-Hydroxyphenyl)pyruvate + L-Glutamate (R00734, EC 2.6.1.1, 2.6.1.57, 2.6.1.9). Catalysed by aspartate aminotransferase: aatA, aatA2, aatA3; histidinol-phosphate aminotransferase: hisC3, hisC1, hisC2; aromatic-amino-acid transaminase: pRL100056, aspC.

Further reactions:
L-Arogenate => L-Phenylalanine. L-Arogenate <=> L-Phenylalanine + H2O + CO2 (R00691, EC 4.2.1.51). Catalysed by prephenate dehydratase: RL0139.
3-Dehydroshikimate => 3,4-Dihydroxybenzoate. 3-Dehydroshikimate <=> 3,4-Dihydroxybenzoate + H2O (R01627, EC 4.2.1.118). Catalysed by 3-dehydroshikimate dehydratase: pRL110074, RL2846.
Shikimate <=> 3-Dehydroshikimate. Shikimate + PQQ <=> 3-Dehydroshikimate + PQQH2 (R02415, EC 1.1.5.8). Catalysed by quinate dehydrogenase (quinone): quiA (RL3832).
Indoleglycerol phosphate <=> Indole. Indoleglycerol phosphate <=> Indole + D-Glyceraldehyde 3-phosphate (R02340, EC 4.2.1.20). Catalysed by tryptophan synthase alpha chain: trpA; tryptophan synthase beta chain: trpB.
Indole => L-Tryptophan. L-Serine + Indole <=> L-Tryptophan + H2O (R00674, EC 4.2.1.20). Catalysed by tryptophan synthase alpha chain: trpA; tryptophan synthase beta chain: trpB.
L-Phenylalanine => L-Tyrosine. Tetrahydrobiopterin + L-Phenylalanine + Oxygen <=> Dihydrobiopterin + L-Tyrosine + H2O (R01795, EC 1.14.16.1). Catalysed by phenylalanine-4-hydroxylase: phhA (RL1860).
Quinate <=> 3-Dehydroquinate. Quinate + PQQ <=> PQQH2 + 3-Dehydroquinate (R01873, EC 1.1.5.8). Catalysed by quinate dehydrogenase (quinone): quiA.

Modules complete in this genome:
Shikimate pathway, phosphoenolpyruvate + erythrose-4P => chorismate (M00022)
Tryptophan biosynthesis, chorismate => tryptophan (M00023)
Phenylalanine biosynthesis, chorismate => phenylpyruvate => phenylalanine (M00024)
Tyrosine biosynthesis, chorismate => arogenate => tyrosine (M00040)
